Organism: Actinoplanes italicus. Proteins placed by automatic annotation (unreviewed entries).

Sub-pathway: N-formimidoyl-L-glutamate from L-histidine
Step 1 of 3: histidine ammonia-lyase (EC 4.3.1.3). Genes: CLV67_101202 (A0A2T0KPH6)
  L-histidine = trans-urocanate + NH4(+) [RHEA:21232]
Step 2 of 3: urocanate hydratase (EC 4.2.1.49). Genes: hutU (CLV67_101198, A0A2T0KP15)
  4-imidazolone-5-propanoate = trans-urocanate + H2O [RHEA:13101]
Step 3 of 3: imidazolonepropionase (EC 3.5.2.7). Genes: hutI (CLV67_101201, A0A2T0KP12)
  4-imidazolone-5-propanoate + H2O = N-formimidoyl-L-glutamate [RHEA:23660]

Pathway: L-histidine degradation into L-glutamate (amino-acid degradation) in Actinoplanes italicus.
